Isomerases: intramolecular oxidoreductases (EC 5.3) in the metabolic network rhea_DICDI of Dictyostelium discoideum (Social amoeba)

- isopentenyl-diphosphate Delta-isomerase: dimethylallyl diphosphate <=> isopentenyl diphosphate [generic compartment 1]. Genes: ipi. EC 5.3.3.2
- cholestenol Delta-isomerase: 5alpha-cholesta-7,24-dien-3beta-ol <=> zymosterol [generic compartment 1]. Genes: ebp. EC 5.3.3.5
- glucose-6-phosphate isomerase: alpha-D-glucose 6-phosphate <=> beta-D-fructose 6-phosphate [generic compartment 1]. Genes: gpi. EC 5.3.1.9
- ribose-5-phosphate isomerase: aldehydo-D-ribose 5-phosphate <=> D-ribulose 5-phosphate [generic compartment 1]. Genes: rpiA. EC 5.3.1.6
- triose-phosphate isomerase: D-glyceraldehyde 3-phosphate <=> dihydroxyacetone phosphate [generic compartment 1]. Genes: tpiA. EC 5.3.1.1
- mannose-6-phosphate isomerase: beta-D-fructose 6-phosphate <=> alpha-D-mannose 6-phosphate [generic compartment 1]. Genes: mpi. EC 5.3.1.8
- cholestenol Delta-isomerase: 5alpha-cholest-8-en-3beta-ol <=> lathosterol [generic compartment 1]. Genes: ebp. EC 5.3.3.5
